# Cellular respiration > pyruvate oxidation > mitochondrial pyruvate dehydrogenase complex

Organism: Brassica oleracea
Source: MapMan bin assignment (PLAZA 5.0)

Cellular respiration > pyruvate oxidation > mitochondrial pyruvate dehydrogenase complex > component E1 heterodimer (7):
- BolC4t24148H
- BolC6t39468H
- BolC9t56797H
- BolC7t42523H
- BolC1t03620H
- BolC3t14329H
- BolC2t08208H

Cellular respiration > pyruvate oxidation > mitochondrial pyruvate dehydrogenase complex > component E2 (3):
BolC3t16932H, BolC4t25657H, BolC6t36074H

Cellular respiration > pyruvate oxidation > mitochondrial pyruvate dehydrogenase complex > dihydrolipoamide dehydrogenase component E3 (2):
BolC5t33655H, BolC6t35371H

Cellular respiration > pyruvate oxidation > mitochondrial pyruvate dehydrogenase complex > regulation (2):
- BolC3t16499H
- BolC5t34734H

Identifier: 2.2.1
Parent bin: Cellular respiration > pyruvate oxidation
Child terms with annotated genes: Cellular respiration > pyruvate oxidation > mitochondrial pyruvate dehydrogenase complex > component E1 heterodimer (7); Cellular respiration > pyruvate oxidation > mitochondrial pyruvate dehydrogenase complex > component E2 (3); Cellular respiration > pyruvate oxidation > mitochondrial pyruvate dehydrogenase complex > dihydrolipoamide dehydrogenase component E3 (2); Cellular respiration > pyruvate oxidation > mitochondrial pyruvate dehydrogenase complex > regulation (2)
